Organism: Sediminicoccus rosea KRV36, genome GCF_023243115.1 (Alphaproteobacteria); 8 of 10 orthologous groups of one pathway present.

- ThrA, Homoserine dehydrogenase (COG0460; EC 1.1.1.3): LHU95_RS07810 (WP_248710805.1, 430 aa)
- MetC, Cystathionine gamma-synthase (COG0626; EC 2.5.1.48): LHU95_RS14760 (WP_248707717.1, 396 aa), LHU95_RS22285 (WP_248709149.1, 410 aa)
- MET2, Homoserine O-acetyltransferase (COG2021; EC 2.3.1.31): LHU95_RS08135 (WP_248710866.1, 335 aa), LHU95_RS22700 (WP_248709227.1, 382 aa)
- MET17, O-acetylhomoserine sulfhydrylase (COG2873; EC 2.5.1.49): LHU95_RS12860 (WP_248707360.1, 427 aa)
- MetE, Methionine synthase II (cobalamin-independent) (COG0620; EC 2.1.1.14): LHU95_RS03950 (WP_248710079.1, 766 aa), LHU95_RS05935 (WP_248710452.1, 387 aa)
- MetH1, Methionine synthase I (cobalamin-dependent), methyltransferase domain (COG0646; EC 2.1.1.13): LHU95_RS02000 (WP_248709708.1, 1165 aa)
- MetH2, Methionine synthase I, cobalamin-binding domain (COG1410; EC 2.1.1.13): LHU95_RS02000 (WP_248709708.1, 1165 aa)
- MetK, S-adenosylmethionine synthetase (COG0192; EC 2.5.1.6): LHU95_RS20955 (WP_248708901.1, 395 aa)
Not found in this genome: MetA (COG1897), MetK2 (COG1812)

Pathway or system: Methionine biosynthesis.
